Arginine and proline metabolism in Bos taurus
Subsystem of 9913 (GEMsforTrophicLevels), a genome-scale metabolic model of Bos taurus. It holds 100 reactions and 64 genes.

- citrulline + H+ + Pi <=> carbamoyl-phosphate + ornithine in the mitochondria. HMR_3809 (EC 2.1.3.3), encoded by OTC. PMID 12788037, 893420.
- AKG + ornithine <=> glutamate + L-glutamate 5-semialdehyde in the mitochondria. HMR_3807 (EC 2.6.1.13), encoded by OAT. PMID 11465067, 3816496, 6819292.
- glutamate + 2 H+ + NADH <=> H2O + L-glutamate 5-semialdehyde + NAD+ in the mitochondria. HMR_3806 (EC 1.5.1.12), encoded by ALDH4A1. PMID 1286669, 2211729.
- 1-pyrroline-5-carboxylate + H+ + H2O <=> L-glutamate 5-semialdehyde in the mitochondria. HMR_3820 (EC 1.5.1.12), encoded by ALDH4A1. PMID 1286669, 2211729, 8621661.
- ATP + glutamate => ADP + glutamyl-5-phosphate in the mitochondria. HMR_3895 (EC 2.7.2.11), encoded by ALDH18A1. PMID 10736367, 8761662.
- glutamyl-5-phosphate + H+ + NADPH => L-glutamate 5-semialdehyde + NADP+ + Pi in the mitochondria. HMR_3897 (EC 1.2.1.41), encoded by ALDH18A1. PMID 10736367, 8761662.
- acetyl-CoA + glutamate => CoA + H+ + N-acetyl-L-glutamate in the mitochondria. HMR_8416, encoded by NAGS.
- arginine + H2O => ornithine + urea in the cytosol. HMR_3816 (EC 3.5.3.1), encoded by ARG2 or ARG1. PMID 12055339, 3583682, 743206, 9144563.
- H+ + ornithine => CO2 + putrescine in the cytosol. HMR_4212 (EC 4.1.1.17), encoded by ODC1 or ENSBTAG00000032281. PMID 10623504, 15670771, 6853503, 8608396.
- putrescine + S-adenosylmethioninamine => 5-methylthioadenosine + H+ + spermidine in the cytosol. HMR_4075 (EC 2.5.1.16), encoded by SRM. PMID 2730590, 3109311.
- 5-methylthioadenosine + Pi => adenine + methylthioribose-1p in the cytosol. HMR_5384 (EC 2.4.2.28), encoded by MTAP or ENSBTAG00000046928. PMID 1903946, 415762, 5378381, 7732755.
- S-adenosylmethioninamine + spermidine => 5-methylthioadenosine + H+ + spermine in the cytosol. HMR_4077 (EC 2.5.1.16, 2.5.1.22), encoded by SRM or SMS. PMID 2730590, 3109311.
- CoA + H+ + N1-acetylspermine <=> acetyl-CoA + spermine in the cytosol. HMR_6929 (EC 2.3.1.57), encoded by SAT2 or SAT1. PMID 10978316.
- CoA + H+ + N1-acetylspermidine <=> acetyl-CoA + spermidine in the cytosol. HMR_6938 (EC 2.3.1.57), encoded by SAT2 or SAT1. PMID 10978316.
- CoA + H+ + N8-acetylspermidine <=> acetyl-CoA + spermidine in the cytosol. HMR_6940, no gene assigned.
- CoA + H+ + N1,N12-diacetylspermine <=> acetyl-CoA + N1-acetylspermine in the cytosol. HMR_6956, no gene assigned.
- CoA + H+ + N1,N8-diacetylspermidine <=> acetyl-CoA + N1-acetylspermidine in the cytosol. HMR_6960, no gene assigned.
- acetyl-CoA + putrescine => CoA + H+ + N-acetylputrescine in the cytosol. HMR_8603 (EC 2.3.1.57), encoded by SAT2 or SAT1.
- H2O + N-acetylputrescine + O2 => H+ + H2O2 + N4-acetylaminobutanal + NH3 in the cytosol. HMR_8604 (EC 1.4.3.4), encoded by SAO or MAOB or AOC1 or MAOA or AOC3 or AOC2 or ENSBTAG00000039321.
- H2O + N4-acetylaminobutanal + NAD+ => 4-acetamidobutanoate + 2 H+ + NADH in the cytosol. HMR_8605 (EC 1.2.1.3), encoded by ALDH2 or ALDH7A1 or ALDH9A1 or ALDH1B1 or ALDH3A2.
- H2O + N1-acetylspermidine + O2 => acetamidopropanal + H2O2 + putrescine in the cytosol. HMR_6961 (EC 1.5.3.13, 1.5.3.16), encoded by SMOX or PAOX. PMID 11454677, 9359869.
- H2O + O2 + putrescine => 4-aminobutanal + H+ + H2O2 + NH3 in the cytosol. HMR_8606 (EC 1.4.3.22), encoded by AOC1 or AOC2.
- H2O + N1-acetylspermine + O2 => acetamidopropanal + H2O2 + spermidine in the cytosol. HMR_6958 (EC 1.5.3.13, 1.5.3.16), encoded by SMOX or PAOX. PMID 11454677, 9359869.
- H2O + O2 + spermidine => H+ + H2O2 + NH3 + spermidine monoaldehyde 1 in the cytosol. HMR_6941 (EC 1.4.3.6, 1.4.3.21, 1.4.3.22), encoded by SAO or AOC1 or AOC3 or AOC2 or ENSBTAG00000039321. PMID 10047787, 7040832.
- H2O + O2 + spermidine monoaldehyde 1 => H+ + H2O2 + NH3 + spermidine dialdehyde in the cytosol. HMR_6947 (EC 1.4.3.6, 1.4.3.21, 1.4.3.22), encoded by SAO or AOC1 or AOC3 or AOC2 or ENSBTAG00000039321. PMID 7040832, 10047787.
- H2O + NAD+ + spermidine monoaldehyde 1 => 2 H+ + NADH + putreanine in the cytosol. HMR_6953 (EC 1.2.1.-), encoded by ALDH8A1 or FAR1 or FAR2. PMID 7040832, 10047787.
- H2O + O2 + spermidine => H+ + H2O2 + NH3 + spermidine monoaldehyde 2 in the cytosol. HMR_6944 (EC 1.4.3.6, 1.4.3.21, 1.4.3.22), encoded by SAO or AOC1 or AOC3 or AOC2 or ENSBTAG00000039321. PMID 7040832, 10047787.
- H2O + O2 + spermidine monoaldehyde 2 => H+ + H2O2 + NH3 + spermidine dialdehyde in the cytosol. HMR_6950 (EC 1.4.3.6, 1.4.3.21, 1.4.3.22), encoded by SAO or AOC1 or AOC3 or AOC2 or ENSBTAG00000039321. PMID 10047787, 7040832.
- H2O + NAD+ + spermidine monoaldehyde 2 => 2 H+ + isoputreanine + NADH in the cytosol. HMR_6954 (EC 1.2.1.-), encoded by ALDH8A1 or FAR1 or FAR2. PMID 7040832, 10047787.
- dehydrospermidine + H+ + NADH <=> NAD+ + spermidine in the cytosol. HMR_6965 (EC 2.5.1.46), encoded by DHPS. PMID 9188485.
- 1,3-diaminopropane + deoxyhypusine <=> lysine + spermidine in the cytosol. HMR_6967 (EC 2.5.1.46), encoded by DHPS. PMID 9188485.
- H2O + O2 + spermine => H+ + H2O2 + NH3 + spermine monoaldehyde in the cytosol. HMR_6931 (EC 1.4.3.6, 1.4.3.21, 1.4.3.22), encoded by SAO or AOC1 or AOC3 or AOC2 or ENSBTAG00000039321. PMID 7040832, 10047787.
- H2O + O2 + spermine monoaldehyde => H+ + H2O2 + NH3 + spermine dialdehyde in the cytosol. HMR_6934 (EC 1.4.3.6, 1.4.3.21, 1.4.3.22), encoded by SAO or AOC1 or AOC3 or AOC2 or ENSBTAG00000039321. PMID 10047787, 7040832.
- 2 H+ + NADH + spermic acid 1 <=> H2O + NAD+ + spermine monoaldehyde in the cytosol. HMR_6973 (EC 1.2.1.-), encoded by ALDH8A1 or FAR1 or FAR2. PMID 10047787, 7040832.
- H2O + N-acetylornithine <=> acetate + ornithine in the cytosol. HMR_8425 (EC 3.5.1.14), encoded by ACY1.
- arginine + H2O => citrulline + H+ + NH3 in the cytosol. HMR_3832 (EC 3.5.3.6), no gene assigned.
- CO2 + H2O => H+ + HCO3- in the mitochondria. HMR_3956 (EC 4.2.1.1), encoded by CA5A or CA5B.
- H+ + SAM => CO2 + S-adenosylmethioninamine in the cytosol. HMR_4073 (EC 4.1.1.50), encoded by AMD1 or ENSBTAG00000037434. PMID 1764068.
- arginine + H+ + NADPH + O2 <=> H2O + N-(omega)-hydroxyarginine + NADP+ in the cytosol. HMR_4190 (EC 1.14.13.39), encoded by NOS1 or NOS2 or NOS3. PMID 11125020, 7515853.
- 2 N-(omega)-hydroxyarginine + NADPH + 2 O2 => 2 citrulline + H+ + 2 H2O + NADP+ + 2 NO in the cytosol. HMR_3993 (EC 1.14.13.39), encoded by NOS1 or NOS2 or NOS3.
- arginine + H+ => agmatine + CO2 in the mitochondria. HMR_4191 (EC 4.1.1.19), encoded by AZIN2. PMID 10800966, 14738999.
- agmatine + H2O => putrescine + urea in the mitochondria. HMR_4424 (EC 3.5.3.11), encoded by AGMAT. PMID 11804860, 14648699.
- H+ + ornithine => CO2 + putrescine in the extracellular. L-Ornithine Carboxy-Lyase (Putrescine-Forming) (EC 4.1.1.17), encoded by ODC1 or ENSBTAG00000032281. PMID 10623504, 15670771, 6853503, 8608396.
- H2O + O2 + putrescine => 4-aminobutanal + H+ + H2O2 + NH3 in the extracellular. HMR_4423 (EC 1.4.3.10, 1.4.3.6), encoded by SAO or AOC1 or AOC3 or AOC2 or ENSBTAG00000039321. PMID 12072962, 15795708, 17006978, 6403048.
- creatine + H+ + SAH <=> guanidinoacetate + SAM in the cytosol. HMR_4583 (EC 2.1.1.2), encoded by GAMT. PMID 11165387, 12969151, 13192118, 15465786, 8547310.
- H2O + O2 + spermine => H+ + H2O2 + NH3 + spermine monoaldehyde in the extracellular. HMR_6932 (EC 1.4.3.6, 1.4.3.21, 1.4.3.22), encoded by SAO or AOC1 or AOC3 or AOC2 or ENSBTAG00000039321. PMID 7040832, 10047787.
- H2O + O2 + spermine monoaldehyde => H+ + H2O2 + NH3 + spermine dialdehyde in the extracellular. HMR_6935 (EC 1.4.3.6, 1.4.3.21, 1.4.3.22), encoded by SAO or AOC1 or AOC3 or AOC2 or ENSBTAG00000039321. PMID 10047787, 7040832.
- H2O + O2 + spermidine => H+ + H2O2 + NH3 + spermidine monoaldehyde 1 in the extracellular. HMR_6942 (EC 1.4.3.6, 1.4.3.21, 1.4.3.22), encoded by SAO or AOC1 or AOC3 or AOC2 or ENSBTAG00000039321. PMID 10047787, 7040832.
- H2O + O2 + spermidine monoaldehyde 1 => H+ + H2O2 + NH3 + spermidine dialdehyde in the extracellular. HMR_6948 (EC 1.4.3.6, 1.4.3.21, 1.4.3.22), encoded by SAO or AOC1 or AOC3 or AOC2 or ENSBTAG00000039321. PMID 7040832, 10047787.
- H2O + O2 + spermidine => H+ + H2O2 + NH3 + spermidine monoaldehyde 2 in the extracellular. HMR_6945 (EC 1.4.3.6, 1.4.3.21, 1.4.3.22), encoded by SAO or AOC1 or AOC3 or AOC2 or ENSBTAG00000039321. PMID 7040832, 10047787.
- H2O + O2 + spermidine monoaldehyde 2 => H+ + H2O2 + NH3 + spermidine dialdehyde in the extracellular. HMR_6951 (EC 1.4.3.6, 1.4.3.21, 1.4.3.22), encoded by SAO or AOC1 or AOC3 or AOC2 or ENSBTAG00000039321. PMID 10047787, 7040832.
- 1-pyrroline + H2O <=> 4-aminobutanal in the mitochondria. HMR_6955 (EC 2.6.1.82), no gene assigned. PMID 7040832, 10047787.
- 4-aminobutanal + H2O + NADP+ => 4-aminobutyrate + 2 H+ + NADPH in the mitochondria. HMR_4605 (EC 1.2.1.3), encoded by ALDH2 or ALDH7A1 or ALDH9A1 or ALDH1B1 or ALDH3A2. PMID 10467734, 11790142, 4817964, 8155713, 8645224, 8786138.
- CoA + H+ + N1,N12-diacetylspermine <=> acetyl-CoA + N1-acetylspermine in the peroxisome. HMR_6957, no gene assigned.
- CoA + H+ + N1-acetylspermine <=> acetyl-CoA + spermine in the peroxisome. HMR_6930 (EC 2.3.1.57), encoded by SAT2 or SAT1. PMID 10978316.
- CoA + H+ + N1-acetylspermidine <=> acetyl-CoA + spermidine in the peroxisome. HMR_6939 (EC 2.3.1.57), encoded by SAT2 or SAT1. PMID 10978316.
- H2O + O2 + spermidine => H+ + H2O2 + NH3 + spermidine monoaldehyde 1 in the peroxisome. HMR_6943 (EC 1.4.3.6, 1.4.3.21, 1.4.3.22), encoded by SAO or AOC1 or AOC3 or AOC2 or ENSBTAG00000039321. PMID 10047787, 7040832.
- H2O + O2 + spermidine monoaldehyde 1 => H+ + H2O2 + NH3 + spermidine dialdehyde in the peroxisome. HMR_6949 (EC 1.4.3.6, 1.4.3.21, 1.4.3.22), encoded by SAO or AOC1 or AOC3 or AOC2 or ENSBTAG00000039321. PMID 7040832, 10047787.
- H2O + O2 + spermidine => H+ + H2O2 + NH3 + spermidine monoaldehyde 2 in the peroxisome. HMR_6946 (EC 1.4.3.6, 1.4.3.21, 1.4.3.22), encoded by SAO or AOC1 or AOC3 or AOC2 or ENSBTAG00000039321. PMID 7040832, 10047787.
- H2O + O2 + spermidine monoaldehyde 2 => H+ + H2O2 + NH3 + spermidine dialdehyde in the peroxisome. HMR_6952 (EC 1.4.3.6, 1.4.3.21, 1.4.3.22), encoded by SAO or AOC1 or AOC3 or AOC2 or ENSBTAG00000039321. PMID 10047787, 7040832.
- H2O + O2 + spermine => H+ + H2O2 + NH3 + spermine monoaldehyde in the peroxisome. HMR_6933 (EC 1.4.3.6, 1.4.3.21, 1.4.3.22), encoded by SAO or AOC1 or AOC3 or AOC2 or ENSBTAG00000039321. PMID 7040832, 10047787.
- H2O + O2 + spermine monoaldehyde => H+ + H2O2 + NH3 + spermine dialdehyde in the peroxisome. HMR_6936 (EC 1.4.3.6, 1.4.3.21, 1.4.3.22), encoded by SAO or AOC1 or AOC3 or AOC2 or ENSBTAG00000039321. PMID 10047787, 7040832.
- H2O + N1-acetylspermine + O2 => acetamidopropanal + H2O2 + spermidine in the peroxisome. HMR_6959 (EC 1.5.3.13, 1.5.3.16), encoded by SMOX or PAOX. PMID 11454677, 9359869.
- H2O + N1,N12-diacetylspermine + O2 => acetamidopropanal + H2O2 + N1-acetylspermidine in the cytosol. HMR_6963 (EC 1.5.3.13, 1.5.3.16), encoded by SMOX or PAOX. PMID 11454677, 9359869.
- H2O + N1,N12-diacetylspermine + O2 => acetamidopropanal + H2O2 + N1-acetylspermidine in the peroxisome. HMR_6964 (EC 1.5.3.13, 1.5.3.16), encoded by SMOX or PAOX. PMID 11454677, 9359869.
- H2O + N1-acetylspermidine + O2 => acetamidopropanal + H2O2 + putrescine in the peroxisome. HMR_6962 (EC 1.5.3.13, 1.5.3.16), encoded by SMOX or PAOX. PMID 11454677, 9359869.
- 1,3-diaminopropane + 1-pyrroline <=> dehydrospermidine in the cytosol. HMR_6966 (EC 2.5.1.46), encoded by DHPS. PMID 9188485.
- arginine + H2O => ornithine + urea in the mitochondria. HMR_8426 (EC 3.5.3.1), encoded by ARG2 or ARG1.
- ADP + creatine-phosphate + H+ <=> ATP + creatine in the mitochondria. HMR_8427 (EC 2.7.3.2), encoded by CKMT2 or CKMT1A or CKM or CKB.
- creatine-phosphate => creatinine + Pi in the cytosol. HMR_8431, no gene assigned.
- FAD + sarcosine + THF => 5,10-methylene-THF + FADH2 + glycine in the mitochondria. HMR_8432 (EC 1.5.8.3), encoded by SARDH.
- D-proline + O2 => 1-pyrroline-2-carboxylate + H+ + H2O2 in the cytosol. HMR_8608 (EC 1.4.3.3), encoded by DAO.
- 2,3-diketo-5-methylthiopentyl-1-phosphate + H2O + O2 => 4-methylthio-2-oxobutanoic acid + formate + 2 H+ + Pi in the cytosol. 2, 3-Diketo-5-Methylthio-1-Phosphopentane Degradation Reaction, no gene assigned. PMID 2543672.
- 4-methylthio-2-oxobutanoic acid + glutamine + 2 H+ => glutamate + methionine in the cytosol. HMR_8607, no gene assigned.
- O2 + D-proline => H+ + H2O2 + 1-pyrroline-2-carboxylate in the peroxisome. D-Proline Oxidase, Perixosomal (EC 1.4.3.3), encoded by DAO. PMID 16141519.
- H2O + NAD+ + N4-acetylaminobutanal => 2 H+ + NADH + 4-acetamidobutanoate in the mitochondria. N4-Acetylaminobutanal:NAD+ Oxidoreductase, Mitochondrial (EC 1.5.1.12), encoded by ALDH2 or ALDH1B1 or ALDH4A1.
- O2 + AKG + proline => CO2 + succinate + trans-4-hydroxy-L-proline in the endoplasmic reticulum. L-Proline, 2-Oxoglutarate:Oxygen Oxidoreductase (4-Hydroxylating), Endoplasmatic Reticulum (EC 1.14.11.2), encoded by (P4HB and P4HA1) or (P4HA2 and P4HB). PMID 12714038, 2543975, 3034602.
- arginine + 2 NADPH + 2 O2 => citrulline + 2 H2O + 2 NADP+ + NO in the cytosol. L-Arginine, NADPH:Oxygen Oxidoreductase (Nitric-Oxide-Forming) (EC 1.14.13.39), encoded by NOS1 or NOS2 or NOS3. PMID 11125020, 7515853.
- AKG + L-erythro-4-hydroxyglutamate => glutamate + 4-hydroxy-2-oxoglutarate in the cytosol. L-Erythro-4-Hydroxyglutamate:2-Oxoglutarate Aminotransferase (EC 2.6.1.1), encoded by GOT1. PMID 13948827.
- 1-pyrroline-5-carboxylate + H+ + H2O <=> L-glutamate 5-semialdehyde in the cytosol. HMR_3819 (EC 1.5.1.12), encoded by ALDH4A1.
- 1-pyrroline-5-carboxylate + 2 H+ + NADPH => NADP+ + proline in the cytosol. HMR_3833 (EC 1.5.1.2), encoded by PYCR1 or PYCR2 or PYCR3 or ENSBTAG00000054752 or ENSBTAG00000055022. PMID 12514185, 2722838, 3768405, 6250440.
- AKG + O2 + proline => CO2 + succinate + trans-4-hydroxy-L-proline in the cytosol. HMR_4776 (EC 1.14.11.2), encoded by P4HA2 or P4HA3 or P4HA1.
- NAD+ + trans-4-hydroxy-L-proline => 2 H+ + L-1-pyrroline-3-hydroxy-5-carboxylate + NADH in the cytosol. HMR_4778 (EC 1.5.1.2), encoded by PYCR1 or PYCR2 or PYCR3 or ENSBTAG00000054752 or ENSBTAG00000055022. PMID 12514185, 3768405, 6250440, 675382.
- NADP+ + trans-4-hydroxy-L-proline => 2 H+ + L-1-pyrroline-3-hydroxy-5-carboxylate + NADPH in the cytosol. HMR_4780 (EC 1.5.1.2), encoded by PYCR1 or PYCR2 or PYCR3 or ENSBTAG00000054752 or ENSBTAG00000055022. PMID 12514185, 3768405, 6250440, 675382.
- FAD + proline => 1-pyrroline-5-carboxylate + FADH2 + H+ in the cytosol. HMR_8610 (EC 1.5.99.8), encoded by PRODH2.
- 1-pyrroline-5-carboxylate + 2 H+ + NADH => NAD+ + proline in the cytosol. HMR_3835 (EC 1.5.1.2), encoded by PYCR1 or PYCR2 or PYCR3 or ENSBTAG00000054752 or ENSBTAG00000055022. PMID 12376638, 12514185, 16730026, 3768405, 6250440, 9003320.
- 1-pyrroline-5-carboxylate + 2 H+ + NADH => NAD+ + proline in the mitochondria. HMR_3837 (EC 1.5.1.2), encoded by PYCR1 or PYCR2 or PYCR3 or ENSBTAG00000054752 or ENSBTAG00000055022.
- 1-pyrroline-5-carboxylate + H+ + ubiquinol <=> proline + ubiquinone in the mitochondria. HMR_3838 (EC 1.5.99.8), encoded by PRODH2 or PRODH. PMID 18506409.
- AKG + O2 + proline => CO2 + succinate + trans-4-hydroxy-L-proline in the mitochondria. L-Proline, 2-Oxoglutarate:Oxygen Oxidoreductase (4-Hydroxylating) (EC 1.14.11.2), encoded by P4HA2 or P4HA3 or P4HA1.
- NAD+ + trans-4-hydroxy-L-proline => 2 H+ + L-1-pyrroline-3-hydroxy-5-carboxylate + NADH in the mitochondria. HMR_4779 (EC 1.5.1.2), encoded by PYCR1 or PYCR2 or PYCR3 or ENSBTAG00000054752 or ENSBTAG00000055022. PMID 12514185, 3768405, 6250440, 675382.
- 2 H2O + L-1-pyrroline-3-hydroxy-5-carboxylate + NAD+ => H+ + L-erythro-4-hydroxyglutamate + NADH in the mitochondria. HMR_4784 (EC 1.5.1.12), encoded by ALDH4A1. PMID 1286669, 15535970, 2211729.
- AKG + L-erythro-4-hydroxyglutamate => 4-hydroxy-2-oxoglutarate + glutamate in the mitochondria. HMR_4786 (EC 2.6.1.1, 2.6.1.23), encoded by GOT2 or GOT1.
- 4-hydroxy-2-oxoglutarate => glyoxalate + pyruvate in the mitochondria. HMR_4787 (EC 4.1.3.16), encoded by HOGA1.
- 2 H+ + L-erythro-4-hydroxyglutamate + NADH <=> H2O + L-4-hydroxyglutamate semialdehyde + NAD+ in the mitochondria. HMR_8097 (EC 1.5.1.12), encoded by ALDH4A1.
- H+ + H2O + L-1-pyrroline-3-hydroxy-5-carboxylate <=> L-4-hydroxyglutamate semialdehyde in the mitochondria. HMR_8096 (EC 1.5.1.12), encoded by ALDH4A1.
- L-erythro-4-hydroxyglutamate + OAA => 4-hydroxy-2-oxoglutarate + aspartate in the mitochondria. HMR_8098 (EC 2.6.1.21), encoded by GOT2.
- 2 H2O + L-1-pyrroline-3-hydroxy-5-carboxylate + NADP+ => H+ + L-erythro-4-hydroxyglutamate + NADPH in the mitochondria. HMR_4785 (EC 1.5.1.12), encoded by ALDH4A1. PMID 1286669, 2211729.
- NADP+ + trans-4-hydroxy-L-proline => 2 H+ + L-1-pyrroline-3-hydroxy-5-carboxylate + NADPH in the mitochondria. HMR_4781 (EC 1.5.1.2), encoded by PYCR1 or PYCR2 or PYCR3 or ENSBTAG00000054752 or ENSBTAG00000055022. PMID 12514185, 3768405, 6250440, 675382.
- FAD + proline => 1-pyrroline-5-carboxylate + FADH2 + H+ in the mitochondria. HMR_8611 (EC 1.5.99.8), encoded by PRODH2 or PRODH.
- 1-pyrroline-5-carboxylate + 2 H+ + NADPH => NADP+ + proline in the mitochondria. HMR_8609 (EC 1.5.1.2), encoded by PYCR1 or PYCR2 or PYCR3 or ENSBTAG00000054752 or ENSBTAG00000055022.